Reactions with no subsystem in Geovibrio thiophilus (part 1 of 2)
Subsystem of Geovibrio_thiophilus_DSM_11263 (FreilichLab/Supplementary_methanogenesis), a genome-scale metabolic model of Geovibrio thiophilus. It holds 303 reactions and 115 genes.

- CTP + 1,2-ditetradecanoyl-sn-glycerol 3-phosphate ⇌ PPi + CDP-1,2-ditetradecanoylglycerol in the cytosol_0. CDP-diacylglycerol synthetase (n-C14:0) (EC 2.7.7.41), encoded by fig_6666666_908551_peg_2642.
- CDP-1,2-ditetradecanoylglycerol + Glycerol-3-phosphate ⇌ Phosphatidylglycerophosphate ditetradecanoyl + CMP in the cytosol_0. Phosphatidylglycerol synthase (n-C14:0) (EC 2.7.8.5), encoded by fig_6666666_908551_peg_1337.
- Phosphatidylglycerophosphate ditetradecanoyl + H2O → H+ + Phosphatidylglycerol ditetradecanoyl + Phosphate in the cytosol_0. phosphatidylglycerol phosphate phosphatase (n-C14:0) (EC 3.1.3.27), encoded by fig_6666666_908551_peg_129.
- CDP-1,2-ditetradecanoylglycerol + L-Serine → H+ + CMP + phosphatidylserine ditetradecanoyl in the cytosol_0. Phosphatidylserine syntase (n-C14:0) (EC 2.7.8.8), encoded by fig_6666666_908551_peg_570.
- 2 H+ + phosphatidylserine ditetradecanoyl ⇌ phosphatidylethanolamine ditetradecanoyl + CO2 in the cytosol_0. Phosphatidylserine decarboxylase (n-C14:0) (EC 4.1.1.65), encoded by fig_6666666_908551_peg_569.
- heptosyl-heptosyl-kdo2-lipidA + ATP → phospho-heptosyl-heptosyl-kdo2-lipidA + ADP in the cytosol_0. LPS heptose kinase I (LPS core synthesis), no gene assigned.
- phospho-heptosyl-heptosyl-kdo2-lipidA + ADP-L-glycero-D-manno-heptose → heptosyl-phospho-heptosyl-heptosyl-kdo2-lipidA + ADP in the cytosol_0. heptosyltransferase III (LPS core synthesis), no gene assigned.
- heptosyl-phospho-heptosyl-heptosyl-kdo2-lipidA + ATP → ADP + phospho-heptosyl-phospho-heptosyl-heptosyl-kdo2-lipidA in the cytosol_0. LPS heptose kinase II (LPS core synthesis), no gene assigned.
- CMP-KDO + phospho-heptosyl-phospho-heptosyl-heptosyl-kdo2-lipidA → CMP + kdo-phospho-heptosyl-phospho-heptosyl-heptosyl-kdo2-lipidA in the cytosol_0. 3-deoxy-D-manno-octulosonic acid transferase III (LPS core biosynthesis), no gene assigned.
- dTDP-rhamnose + kdo-phospho-heptosyl-phospho-heptosyl-heptosyl-kdo2-lipidA → inner core oligosaccharide lipid A + dTDP in the cytosol_0. rhamnosyltransferase I (LPS core biosynthesis), no gene assigned.
- TTP + NAD ⇌ dTDP + NADP in the cytosol_0. NAD kinase (dTTP) (EC 2.7.1.23), encoded by fig_6666666_908551_peg_1929.
- inner core oligosaccharide lipid A + UDP-glucose → glucosyl-inner core oligosaccharide lipid A + UDP in the cytosol_0. glucosyltransferase I (LPS core synthesis), no gene assigned.
- UDP-glucose + glucosyl-inner core oligosaccharide lipid A → galactosyl-glucosyl-inner core oligosaccharide lipid A + UDP in the cytosol_0. galactosyltransferase I (LPS core synthesis), no gene assigned.
- UDP-glucose + galactosyl-glucosyl-inner core oligosaccharide lipid A → glucosyl-galactosyl-glucosyl-inner core oligosaccharide lipid A + UDP in the cytosol_0. glucosyltransferase II (LPS core synthesis), no gene assigned.
- UDP-glucose + glucosyl-galactosyl-glucosyl-inner core oligosaccharide lipid A → glucosyl-glucosyl-galactosyl-glucosyl-inner core oligosaccharide lipid A + UDP in the cytosol_0. glucosyltransferase III (LPS core synthesis), no gene assigned.
- ADP-L-glycero-D-manno-heptose + glucosyl-glucosyl-galactosyl-glucosyl-inner core oligosaccharide lipid A → ADP + core oligosaccharide lipid A in the cytosol_0. heptosyltransferase IV (LPS core synthesis), no gene assigned.
- 0.010648 Diisoheptadecanoylphosphatidylethanolamine [cytosol_0] + 0.00309647 Ubiquinone-8 [cytosol_0] + 0.285438 L-Lysine [cytosol_0] + 0.010648 Dianteisoheptadecanoylphosphatidylethanolamine [cytosol_0] + 0.120677 L-Tyrosine [cytosol_0] + 0.00309647 Pyridoxal phosphate [cytosol_0] + 0.00309647 Riboflavin [cytosol_0] + 0.00309647 Mg [cytosol_0] + 0.200831 L-Aspartate [cytosol_0] + 0.00309647 FAD [cytosol_0] + 0.00309647 Spermidine [cytosol_0] + 0.246697 L-Arginine [cytosol_0] + 0.010648 Phosphatidylglycerol dioctadecanoyl [cytosol_0] + 0.010648 phosphatidylethanolamine dioctadecanoyl [cytosol_0] + 0.0160207 dATP [cytosol_0] + 0.010648 Isoheptadecanoylcardiolipin (B. subtilis) [cytosol_0] + 0.00309647 Siroheme [cytosol_0] + 0.427934 L-Alanine [cytosol_0] + 0.00309647 CoA [cytosol_0] + 0.241799 L-Isoleucine [cytosol_0] + 0.219088 L-Glutamate [cytosol_0] + 0.0841036 CTP [cytosol_0] + 0.010648 Anteisoheptadecanoylcardiolipin (B. subtilis) [cytosol_0] + 0.0250106 Peptidoglycan polymer (n subunits) [cytosol_0] + 0.179456 L-Serine [cytosol_0] + 0.00309647 ACP [cytosol_0] + 35.5403 H2O [cytosol_0] + 0.00309647 Zn2+ [cytosol_0] + 0.0472019 L-Tryptophan [cytosol_0] + 0.00309647 5-Methyltetrahydrofolate [cytosol_0] + 0.00309647 Calomide [cytosol_0] + 0.010648 Stearoylcardiolipin (B. subtilis) [cytosol_0] + 0.00309647 Cl- [cytosol_0] + 0.00309647 Fe2+ [cytosol_0] + 0.00309647 Menaquinone 8 [cytosol_0] + 0.211073 L-Threonine [cytosol_0] + 0.00309647 Sulfate [cytosol_0] + 0.00309647 NADP [cytosol_0] + 0.135407 GTP [cytosol_0] + 0.0792636 L-Histidine [cytosol_0] + 0.00309647 K+ [cytosol_0] + 0.0761465 L-Cysteine [cytosol_0] + 0.0250106 Bactoprenyl diphosphate [cytosol_0] + 0.00309647 NAD [cytosol_0] + 0.00309647 GSH [cytosol_0] + 0.010648 Dianteisoheptadecanoylphosphatidylglycerol [cytosol_0] + 0.00309647 Mn2+ [cytosol_0] + CO2 [cytosol_0] + 0.0250106 core oligosaccharide lipid A [cytosol_0] + 0.219088 L-Glutamine [cytosol_0] + 0.00309647 Putrescine [cytosol_0] + 0.200831 L-Asparagine [cytosol_0] + 0.0160207 dCTP [cytosol_0] + 0.00309647 Tetrahydrofolate [cytosol_0] + 0.375389 L-Leucine [cytosol_0] + 0.0160207 TTP [cytosol_0] + 40.1102 ATP [cytosol_0] + 0.00309647 Co2+ [cytosol_0] + 0.0160207 dGTP [cytosol_0] + 0.00309647 Ca2+ [cytosol_0] + 0.00309647 10-Formyltetrahydrofolate [cytosol_0] + 0.0908319 UTP [cytosol_0] + 0.352233 L-Valine [cytosol_0] + 0.00309647 Cu2+ [cytosol_0] + 0.00309647 S-Adenosyl-L-methionine [cytosol_0] + 0.010648 Diisoheptadecanoylphosphatidylglycerol [cytosol_0] + 0.00309647 Heme [cytosol_0] + 0.184355 L-Proline [cytosol_0] + 0.50987 Glycine [cytosol_0] + 0.00309647 2-Demethylmenaquinone 8 [cytosol_0] + 0.154519 L-Phenylalanine [cytosol_0] + 0.127801 L-Methionine [cytosol_0] + 0.00309647 TPP [cytosol_0] + 0.00309647 fe3 [cytosol_0] → 40 H+ [cytosol_0] + CO2 [extracellular_0] + 0.00309647 Cobinamide [cytosol_0] + 0.00309647 Dimethylbenzimidazole [cytosol_0] + 0.0250106 Peptidoglycan polymer (n-1 subunits) [cytosol_0] + 39.9969 Phosphate [cytosol_0] + 0.484601 PPi [cytosol_0] + Biomass [cytosol_0] + 40 ADP [cytosol_0] + 0.00309647 apo-ACP [cytosol_0]. GramNegativeBiomass auto biomass, no gene assigned.
- Peptidoglycan polymer (n-1 subunits) + Undecaprenyl-diphospho-N-acetylmuramoyl--N-acetylglucosamine-L-ala-D-glu-meso-2-6-diaminopimeloyl-D-ala-D-ala ⇌ Bactoprenyl diphosphate + Peptidoglycan polymer (n subunits) in the cytosol_0. Peptidoglycan subunit synthesis, encoded by fig_6666666_908551_peg_2689 or fig_6666666_908551_peg_970.
- H2O + Ala-Leu → L-Alanine + L-Leucine in the cytosol_0. aminopeptidase (EC 3.4.13.18), encoded by fig_6666666_908551_peg_1059 or fig_6666666_908551_peg_2695 or fig_6666666_908551_peg_2684.
- L-alanylglycine + H2O ⇌ L-Alanine + Glycine in the cytosol_0. aminopeptidase (EC 3.4.13.18), encoded by fig_6666666_908551_peg_1059 or fig_6666666_908551_peg_2695 or fig_6666666_908551_peg_2684.
- H2O + Gly-Tyr ⇌ Glycine + L-Tyrosine in the cytosol_0. Gly-Try aminopeptidase (EC 3.4.11.2), encoded by fig_6666666_908551_peg_1059 or fig_6666666_908551_peg_2695 or fig_6666666_908551_peg_2684.
- H2O + Gly-Leu ⇌ Glycine + L-Leucine in the cytosol_0. Gly-Leu aminopeptidase (EC 3.4.11.2), encoded by fig_6666666_908551_peg_1059 or fig_6666666_908551_peg_2695 or fig_6666666_908551_peg_2684.
- H2O + Gly-Gln ⇌ Glycine + L-Glutamine in the cytosol_0. aminopeptidase (EC 3.4.13.18), encoded by fig_6666666_908551_peg_1059 or fig_6666666_908551_peg_2695 or fig_6666666_908551_peg_2684.
- gly-glu-L + H2O ⇌ Glycine + L-Glutamate in the cytosol_0. methionyl aminopeptidase, encoded by fig_6666666_908551_peg_1059 or fig_6666666_908551_peg_2695 or fig_6666666_908551_peg_2684.
- 4-Hydroxy-L-glutamate + 2-Oxoglutarate ⇌ 4-Hydroxy-2-oxoglutarate + L-Glutamate in the cytosol_0. 4-Hydroxy-L-glutamate:2-oxoglutarate aminotransferase (EC 2.6.1.23), encoded by fig_6666666_908551_peg_1437 or fig_6666666_908551_peg_207.
- H+ + L-Glutamate + ATP ⇌ L-Glutamyl 1-phosphate + ADP in the cytosol_0. ATP:L-glutamate 1-phosphotransferase (EC 2.7.2.13), encoded by fig_6666666_908551_peg_549.
- ala-L-glu-L + H2O ⇌ L-Alanine + L-Glutamate in the cytosol_0. methionyl aminopeptidase, encoded by fig_6666666_908551_peg_1059 or fig_6666666_908551_peg_2695 or fig_6666666_908551_peg_2684.
- 10-Formyltetrahydrofolate + L-Glutamate + ATP → H+ + Phosphate + ADP + 10-Formyl-THF-L-glutamate in the cytosol_0. 10-Formyltetrahydrofolate:L-glutamate ligase (ADP-forming) (EC 6.3.2.12, 6.3.2.17), encoded by fig_6666666_908551_peg_1886.
- H+ + H2O + met-L-ala-L ⇌ L-Alanine + L-Methionine in the cytosol_0. methionyl aminopeptidase, encoded by fig_6666666_908551_peg_1059 or fig_6666666_908551_peg_2695 or fig_6666666_908551_peg_2684.
- H2O + ala-L-Thr-L ⇌ L-Alanine + L-Threonine in the cytosol_0. methionyl aminopeptidase, encoded by fig_6666666_908551_peg_1059 or fig_6666666_908551_peg_2695 or fig_6666666_908551_peg_2684.
- Ala-His + H2O ⇌ L-Histidine + L-Alanine in the cytosol_0. aminopeptidase (EC 3.4.13.18), encoded by fig_6666666_908551_peg_1059 or fig_6666666_908551_peg_2695 or fig_6666666_908551_peg_2684.
- H2O + Ala-Gln ⇌ L-Alanine + L-Glutamine in the cytosol_0. aminopeptidase (EC 3.4.13.18), encoded by fig_6666666_908551_peg_1059 or fig_6666666_908551_peg_2695 or fig_6666666_908551_peg_2684.
- ala-L-asp-L + H2O ⇌ L-Alanine + L-Aspartate in the cytosol_0. aminopeptidase (EC 3.4.13.18), encoded by fig_6666666_908551_peg_1059 or fig_6666666_908551_peg_2695 or fig_6666666_908551_peg_2684.
- H2O + ATP + L-Aspartate + L-Glutamine → AMP + L-Asparagine + L-Glutamate + PPi in the cytosol_0. asparagine synthetase B, no gene assigned.
- gly-asn-L + H2O ⇌ L-Asparagine + Glycine in the cytosol_0. methionyl aminopeptidase, encoded by fig_6666666_908551_peg_1059 or fig_6666666_908551_peg_2695 or fig_6666666_908551_peg_2684.
- Gly-Phe + H2O ⇌ Glycine + L-Phenylalanine in the cytosol_0. Gly-Phe aminopeptidase (EC 3.4.11.2), encoded by fig_6666666_908551_peg_1059 or fig_6666666_908551_peg_2695 or fig_6666666_908551_peg_2684.
- H2O + Gly-Cys ⇌ L-Cysteine + Glycine in the cytosol_0. Gly-Cys aminopeptidase (EC 3.4.11.2), encoded by fig_6666666_908551_peg_1059 or fig_6666666_908551_peg_2695 or fig_6666666_908551_peg_2684.
- gly-asp-L + H2O ⇌ Glycine + L-Aspartate in the cytosol_0. aminopeptidase (EC 3.4.13.18), encoded by fig_6666666_908551_peg_1059 or fig_6666666_908551_peg_2695 or fig_6666666_908551_peg_2684.
- Glycodeoxycholate + H2O ⇌ Glycine + Deoxycholate in the cytosol_0. Glycodeoxycholate amidohydrolase (EC 3.5.1.24), encoded by fig_6666666_908551_peg_2782.
- H2O + Gly-Met ⇌ Glycine + L-Methionine in the cytosol_0. aminopeptidase (EC 3.4.13.18), encoded by fig_6666666_908551_peg_1059 or fig_6666666_908551_peg_2695 or fig_6666666_908551_peg_2684.
- Taurodeoxycholate + H2O ⇌ Deoxycholate + Taurine in the cytosol_0. Taurodeoxycholate amidohydrolase (EC 3.5.1.24), encoded by fig_6666666_908551_peg_2782.
- H2O + N-Acyl-L-aspartate ⇌ L-Aspartate + Carboxylic acid in the cytosol_0. N-Acyl-L-aspartate amidohydrolase (EC 3.5.1.15), encoded by fig_6666666_908551_peg_2248.
- 1-deoxy-D-xylulose5-phosphate + L-Cysteine + L-Tyrosine + ATP → AMP + L-Alanine + H2O + 4-Methyl-5--2-phosphoethyl-thiazole + PPi + CO2 + 4-Hydroxy-benzylalcohol in the cytosol_0. thiazole phosphate synthesis, encoded by fig_6666666_908551_peg_1431 and fig_6666666_908551_peg_667 and fig_6666666_908551_peg_425 and fig_6666666_908551_peg_335.
- NAD + 4-Hydroxy-benzylalcohol → H+ + p-Hydroxybenzaldehyde + NADH in the cytosol_0. 4-hydroxy-benzyl-alcohol dehydrogenase, no gene assigned.
- H+ + Succinate + Cystathionine ⇌ L-Cysteine + O-Succinyl-L-homoserine in the cytosol_0. O-Succinyl-L-homoserine succinate-lyase (adding cysteine) (EC 2.5.1.48), encoded by fig_6666666_908551_peg_659.
- 2 NAD + H2O + L-Histidinol ⇌ 3 H+ + L-Histidine + 2 NADH in the cytosol_0. L-Histidinol:NAD+ oxidoreductase (EC 1.1.1.23), encoded by fig_6666666_908551_peg_411.
- NH3 + ATP + Undecaprenyl-diphospho-N-acetylmuramoyl--N-acetylglucosamine-L-ala-D-glu-meso-2-6-diaminopimeloyl-D-ala-D-ala → H+ + Phosphate + Undecaprenyl-diphospho-N-acetylmuramoyl-(N-acetylglucosamine)-L-alanyl-D-glutaminyl-meso-2,6-diaminopimeloyl-D-alanyl-D-alanine + ADP in the cytosol_0. Undecaprenyl-diphospho-N-acetylmuramoyl-(N-acetylglucosamine)- (EC 6.3.1.2), encoded by fig_6666666_908551_peg_1700.
- Chloramphenicol + Acetyl-CoA ⇌ CoA + Chloramphenicol 3-acetate in the cytosol_0. Acetyl-CoA:chloramphenicol O3-acetyltransferase (EC 2.3.1.28), encoded by fig_6666666_908551_peg_63.
- Citrate + Acetyl-CoA ⇌ Acetate + (3S)-Citryl-CoA in the cytosol_0. Reaction Added from: gene association: original name:Acetyl-CoA:citrate CoA-transferase added from:Deferribacter_SEED_model (EC 2.8.3.10), no gene assigned.
- O-Acetyl-L-serine + 3,4-Dihydroxypyridine ⇌ 2 H+ + Acetate + 3-(3,4-Dihydroxypyridin-1-yl)-L-alanine in the cytosol_0. O3-Acetyl-L-serine acetate-lyase (adding 3,4-dihydroxypyridin-1-yl) (EC 2.5.1.52), encoded by fig_6666666_908551_peg_2633.
- Citrate ⇌ Acetate + Oxaloacetate in the cytosol_0. citrate oxaloacetate lyase forming acetate from the pro S carboxymethyl group of citrate (EC 4.1.3.6), encoded by fig_6666666_908551_peg_847 or fig_6666666_908551_peg_845 or fig_6666666_908551_peg_844.
- D-Ribose ⇌ D-Ribulose in the cytosol_0. D ribose aldose ketose isomerase (EC 5.3.1.20), encoded by fig_6666666_908551_peg_1126.
- H+ + FAD + NADH ⇌ FADH2 + NAD in the cytosol_0. FADH2 NAD plus oxidoreductase (EC 1.5.1.37), encoded by fig_6666666_908551_peg_2832.
- NAD + 4-(Phosphonooxy)-threonine ⇌ 3-Amino-2-oxopropyl phosphate + CO2 + NADH in the cytosol_0. 4-(phosphonooxy)threonine:NAD oxidoreductase (EC 1.1.1.262), encoded by fig_6666666_908551_peg_1881.
- Protein histidine + ATP ⇌ H+ + ADP + Protein N-pros-phosphohistidine in the cytosol_0. ATP:protein-L-histidine N(pi)-phosphotransferase (EC 2.7.13.1), encoded by fig_6666666_908551_peg_403.
- H+ + CoA + octadecenoate + ATP → Octadecenoyl-CoA + AMP + PPi in the cytosol_0. fatty-acid--CoA ligase (octadecenoate), encoded by fig_6666666_908551_peg_1514 or fig_6666666_908551_peg_1677 or fig_6666666_908551_peg_2177 or fig_6666666_908551_peg_1434.
- Quinate + Feruloyl-CoA ⇌ O-Feruloylquinate + CoA in the cytosol_0. Feruloyl-CoA:quinate O-(hydroxycinnamoyl)transferase (EC 2.3.1.99), encoded by fig_6666666_908551_peg_1808.
- 2 H+ + tetrahydrodipicolinate + NH3 + NADPH → meso-2,6-Diaminopimelate + NADP in the cytosol_0. diaminopimelate dehydrogenase, no gene assigned.
- 1,2-dihexadecanoyl-sn-glycerol 3-phosphate + CTP ⇌ PPi + CDP-1,2-dihexadecanoylglycerol in the cytosol_0. CDP-diacylglycerol synthetase (n-C16:0) (EC 2.7.7.41), encoded by fig_6666666_908551_peg_2642.
- CDP-1,2-dihexadecanoylglycerol + L-Serine → H+ + CMP + phosphatidylserine dihexadecanoyl in the cytosol_0. Phosphatidylserine syntase (n-C16:0) (EC 2.7.8.8), encoded by fig_6666666_908551_peg_570.
- 2 H+ + phosphatidylserine dihexadecanoyl ⇌ phosphatidylethanolamine dihexadecanoyl + CO2 in the cytosol_0. Phosphatidylserine decarboxylase (n-C16:0) (EC 4.1.1.65), encoded by fig_6666666_908551_peg_569.
- CDP-1,2-dihexadecanoylglycerol + Glycerol-3-phosphate ⇌ CMP + Phosphatidylglycerophosphate dihexadecanoyl in the cytosol_0. Phosphatidylglycerol synthase (n-C16:0) (EC 2.7.8.5), encoded by fig_6666666_908551_peg_1337.
- H2O + Phosphatidylglycerophosphate dihexadecanoyl → H+ + Phosphate + Phosphatidylglycerol dihexadecanoyl in the cytosol_0. phosphatidylglycerol phosphate phosphatase (n-C16:0) (EC 3.1.3.27), encoded by fig_6666666_908551_peg_129.
- 1,2-diisopentadecanoyl-sn-glycerol 3-phosphate + CTP ⇌ PPi + CDP-1,2-diisopentadecanoylglycerol in the cytosol_0. isopentadecanoyl-phosphatidate cytidylyltransferase (EC 2.7.7.41), encoded by fig_6666666_908551_peg_2642.
- CDP-1,2-diisopentadecanoylglycerol + Glycerol-3-phosphate ⇌ Diisopentadecanoylphosphatidylglycerophosphate + CMP in the cytosol_0. isopentadecanoyl-CDPdiacylglycerol:sn-glycerol-3-phosphate 3-phosphatidyltransferase (EC 2.7.8.5), encoded by fig_6666666_908551_peg_1337.
- Diisopentadecanoylphosphatidylglycerophosphate + H2O → H+ + Diisopentadecanoylphosphatidylglycerol + Phosphate in the cytosol_0. isopentadecanoyl-Phosphatidylglycerophosphate phosphohydrolase (EC 3.1.3.27), encoded by fig_6666666_908551_peg_129.
- CDP-1,2-diisopentadecanoylglycerol + L-Serine → H+ + CMP + Diisopentadecanoylphosphatidylserine in the cytosol_0. isopentadecanoyl-CDPdiacylglycerol-serine O-phosphatidyltransferase (EC 2.7.8.8), encoded by fig_6666666_908551_peg_570.
- 2 H+ + Diisopentadecanoylphosphatidylserine ⇌ Diisopentadecanoylphosphatidylethanolamine + CO2 in the cytosol_0. isopentadecanoyl-phosphatidylserine decarboxylase (EC 4.1.1.65), encoded by fig_6666666_908551_peg_569.
- H+ + Sepiapterin + H2O ⇌ NH3 + Xanthopterin-B2 in the cytosol_0. Sepiapterin aminohydrolase (EC 3.5.4.24), encoded by fig_6666666_908551_peg_1600.
- 1,2-dihexadec-9-enoyl-sn-glycerol 3-phosphate + CTP ⇌ CDP-1,2-dihexadec-9-enoylglycerol + PPi in the cytosol_0. CDP-diacylglycerol synthetase (n-C16:1) (EC 2.7.7.41), encoded by fig_6666666_908551_peg_2642.
- CDP-1,2-dihexadec-9-enoylglycerol + L-Serine → H+ + CMP + phosphatidylserine dihexadec-9-enoyl in the cytosol_0. Phosphatidylserine syntase (n-C16:1) (EC 2.7.8.8), encoded by fig_6666666_908551_peg_570.
- 2 H+ + phosphatidylserine dihexadec-9-enoyl ⇌ CO2 + phosphatidylethanolamine dihexadec-9enoyl in the cytosol_0. Phosphatidylserine decarboxylase (n-C16:1) (EC 4.1.1.65), encoded by fig_6666666_908551_peg_569.
- CDP-1,2-dihexadec-9-enoylglycerol + Glycerol-3-phosphate ⇌ CMP + Phosphatidylglycerophosphate dihexadec-9-enoyl in the cytosol_0. Phosphatidylglycerol synthase (n-C16:1) (EC 2.7.8.5), encoded by fig_6666666_908551_peg_1337.
- H2O + Phosphatidylglycerophosphate dihexadec-9-enoyl → H+ + Phosphate + Phosphatidylglycerol dihexadec-9-enoyl in the cytosol_0. phosphatidylglycerol phosphate phosphatase (n-C16:1) (EC 3.1.3.27), encoded by fig_6666666_908551_peg_129.
- Dethiobiotin + S + S-Adenosyl-L-methionine → H+ + 5'-Deoxyadenosine + BIOT + L-Methionine in the cytosol_0. Biotin synthase (EC 2.8.1.6), encoded by fig_6666666_908551_peg_1634.
- H+ + NADH + d-biotin d-sulfoxide ⇌ BIOT + NAD + H2O in the cytosol_0. Biotin sulfoxide reductase, encoded by fig_6666666_908551_peg_822.
- H+ + Isochorismate + 2-Oxoglutarate → SHCHC + CO2 + Pyruvate in the cytosol_0. menaquinone biosynthesis protein related (EC 2.5.1.64, 4.1.1.71, 4.1.3.-), no gene assigned.
- ALCTT + TPP ⇌ Pyruvate + 2-Hydroxyethyl-ThPP in the cytosol_0. 2-Acetolactate pyruvate-lyase (carboxylating) (EC 2.2.1.6), encoded by fig_6666666_908551_peg_566 and fig_6666666_908551_peg_565.
- Pyruvate + ITP ⇌ IDP + Phosphoenolpyruvate in the cytosol_0. Reaction Added from: gene association: original name:ITP:pyruvate 2-O-phosphotransferase added from:Deferribacter_SEED_model (EC 2.7.1.40), no gene assigned.
- Phosphoenolpyruvate + Protein histidine → H+ + Protein N-pros-phosphohistidine + Pyruvate in the cytosol_0. Reaction Added from: gene association: original name:Phosphoenolpyruvate:protein-L-histidine N-pros-phosphotransferase added from:Deferribacter_SEED_model (EC 2.7.3.9), no gene assigned.
- CTP + Pyruvate ⇌ Phosphoenolpyruvate + CDP in the cytosol_0. Reaction Added from: gene association: original name:CTP:pyruvate 2-O-phosphotransferase added from:Deferribacter_SEED_model (EC 2.7.1.40), no gene assigned.
- UTP + Pyruvate ⇌ Phosphoenolpyruvate + UDP in the cytosol_0. Reaction Added from: gene association: original name:UTP:pyruvate 2-O-phosphotransferase added from:Deferribacter_SEED_model (EC 2.7.1.40), no gene assigned.
- D-fructose-6-phosphate + CTP ⇌ D-fructose-1,6-bisphosphate + CDP in the cytosol_0. Reaction Added from: gene association: original name:CTP:D-fructose-6-phosphate 1-phosphotransferase added from:Deferribacter_SEED_model (EC 2.7.1.11), no gene assigned.
- D-fructose-6-phosphate + ITP ⇌ IDP + D-fructose-1,6-bisphosphate in the cytosol_0. Reaction Added from: gene association: original name:ITP:D-fructose-6-phosphate 1-phosphotransferase added from:Deferribacter_SEED_model (EC 2.7.1.11), no gene assigned.
- D-fructose-6-phosphate + UTP ⇌ D-fructose-1,6-bisphosphate + UDP in the cytosol_0. Reaction Added from: gene association: original name:UTP:D-fructose-6-phosphate 1-phosphotransferase added from:Deferribacter_SEED_model (EC 2.7.1.11), no gene assigned.
- D-fructose-6-phosphate + ADP ⇌ AMP + D-fructose-1,6-bisphosphate in the cytosol_0. ADP:D-fructose-6-phosphate 1-phosphotransferase (EC 2.7.1.146), encoded by fig_6666666_908551_peg_1812.
- H+ + Reducedferredoxin + CO2 + Acetyl-CoA ⇌ Oxidizedferredoxin + CoA + Pyruvate in the cytosol_0. pyruvate ferredoxin oxidoreductase (EC 1.2.7.1), encoded by fig_6666666_908551_peg_1693.
- 3 Oxidizedferredoxin + H2S + 3 H2O ⇌ 7 H+ + Sulfite + 3 Reducedferredoxin in the cytosol_0. sulphite reductase (EC 1.8.7.1), encoded by fig_6666666_908551_peg_1085.
- 2-Oxobutyrate + 2-Hydroxyethyl-ThPP ⇌ 2-Aceto-2-hydroxybutanoate + TPP in the cytosol_0. (S)-2-Aceto-2-hydroxybutanoate pyruvate-lyase (carboxylating) (EC 2.2.1.6), encoded by fig_6666666_908551_peg_566 and fig_6666666_908551_peg_565.
- ATP + DPG ⇌ H+ + Phosphate + ADP + cDPG in the cytosol_0. cyclic 2,3-diphosphoglycerate synthase (EC 4.6.1.-), encoded by fig_6666666_908551_peg_2732.
- Ubiquinone-8 + FADH2 → Ubiquinol-8 + FAD in the cytosol_0. succinate dehyrdogenase, encoded by fig_6666666_908551_peg_1086 or fig_6666666_908551_peg_1089 or fig_6666666_908551_peg_1088 or fig_6666666_908551_peg_1087.
- GTP + H2O + ATP + Sulfate ⇌ APS + Phosphate + GDP + PPi in the cytosol_0. Sulfate adenyltransferase, encoded by fig_6666666_908551_peg_1084 and fig_6666666_908551_peg_1083.
- APS + trdrd → Sulfite + AMP + trdox in the cytosol_0. AMP sulfite thioredoxin disulfide oxidoreductaseadenosine 5 phosphosulfate forming (EC 1.8.4.10), encoded by fig_6666666_908551_peg_1082.
- 1,2-dioctadec-11-enoyl-sn-glycerol 3-phosphate + CTP ⇌ CDP-1,2-dioctadec-11-enoylglycerol + PPi in the cytosol_0. CDP-diacylglycerol synthetase (n-C18:1) (EC 2.7.7.41), encoded by fig_6666666_908551_peg_2642.
- CDP-1,2-dioctadec-11-enoylglycerol + L-Serine → H+ + CMP + phosphatidylserine dioctadec-11-enoyl in the cytosol_0. Phosphatidylserine syntase (n-C18:1) (EC 2.7.8.8), encoded by fig_6666666_908551_peg_570.
- 2 H+ + phosphatidylserine dioctadec-11-enoyl ⇌ phosphatidylethanolamine dioctadec-11-enoyl + CO2 in the cytosol_0. Phosphatidylserine decarboxylase (n-C18:1) (EC 4.1.1.65), encoded by fig_6666666_908551_peg_569.
- CDP-1,2-dioctadec-11-enoylglycerol + Glycerol-3-phosphate ⇌ CMP + Phosphatidylglycerophosphate dioctadec-11-enoyl in the cytosol_0. Phosphatidylglycerol synthase (n-C18:1) (EC 2.7.8.5), encoded by fig_6666666_908551_peg_1337.
- H2O + Phosphatidylglycerophosphate dioctadec-11-enoyl → H+ + Phosphatidylglycerol dioctadec-11-enoyl + Phosphate in the cytosol_0. phosphatidylglycerol phosphate phosphatase (n-C18:1) (EC 3.1.3.27), encoded by fig_6666666_908551_peg_129.
- 2 O2 + 2 H+ + CoproporphyrinogenIII → 2 CO2 + ProtoporphyrinogenIX + 2 H2O2 in the cytosol_0. coproporphyrinogen oxidase, no gene assigned.
- 3 Fumarate + ProtoporphyrinogenIX → 3 Succinate + Protoporphyrin in the cytosol_0. protoporphyrinogen oxidase (anaerobic) (EC 1.3.3.4), no gene assigned.
- Fumarate + Menaquinol 8 ⇌ Succinate + Menaquinone 8 in the cytosol_0. fumarate reductase (EC 1.3.99.1), encoded by fig_6666666_908551_peg_1086 or fig_6666666_908551_peg_1606 or fig_6666666_908551_peg_1089 or fig_6666666_908551_peg_1088 or fig_6666666_908551_peg_1087.
- Fumarate + 2-Demethylmenaquinol 8 ⇌ Succinate + 2-Demethylmenaquinone 8 in the cytosol_0. fumarate reductase (EC 1.3.99.1), encoded by fig_6666666_908551_peg_1086 or fig_6666666_908551_peg_1606 or fig_6666666_908551_peg_1089 or fig_6666666_908551_peg_1088 or fig_6666666_908551_peg_1087.
- H+ + 2-Demethylmenaquinone 8 + NADH → NAD + 2-Demethylmenaquinol 8 in the cytosol_0. quinone reductase (EC 1.6.5.2, 1.6.5.3), encoded by fig_6666666_908551_peg_1264.
- DMSO + 2-Demethylmenaquinol 8 ⇌ H2O + 2-Demethylmenaquinone 8 + Methyl sulfide in the cytosol_0. Dimethyl sulfoxide reductase (Demethylmenaquinol 8), encoded by fig_6666666_908551_peg_2384 and fig_6666666_908551_peg_2395 and fig_6666666_908551_peg_2164 and fig_6666666_908551_peg_299 and fig_6666666_908551_peg_2168.
- DMSO + Menaquinol 8 ⇌ H2O + Methyl sulfide + Menaquinone 8 in the cytosol_0. Dimethyl sulfoxide reductase (Menaquinol 8), encoded by fig_6666666_908551_peg_2164 and fig_6666666_908551_peg_2384 and fig_6666666_908551_peg_2395 and fig_6666666_908551_peg_2168 and fig_6666666_908551_peg_299.
- H+ + NADH + Menaquinone 8 → NAD + Menaquinol 8 in the cytosol_0. NADH dehydrogenase (menaquinone-8 & 0 protons) (EC 1.6.5.3), encoded by fig_6666666_908551_peg_1264.
- H+ + (CH3)3NO + Menaquinol 8 ⇌ H2O + (CH3)3N + Menaquinone 8 in the cytosol_0. Trimethylamine N-oxide reductase (menaquinol 8), encoded by fig_6666666_908551_peg_2395 and fig_6666666_908551_peg_2384 and fig_6666666_908551_peg_2164 and fig_6666666_908551_peg_299 and fig_6666666_908551_peg_2168.
- H+ + (CH3)3NO + 2-Demethylmenaquinol 8 ⇌ H2O + 2-Demethylmenaquinone 8 + (CH3)3N in the cytosol_0. Trimethylamine N-oxide reductase (demethylmenaquinol 8), encoded by fig_6666666_908551_peg_2164 and fig_6666666_908551_peg_2384 and fig_6666666_908551_peg_2395 and fig_6666666_908551_peg_2168 and fig_6666666_908551_peg_299.
- 2-Demethylmenaquinone 8 + S-Adenosyl-L-methionine → H+ + S-Adenosyl-homocysteine + Menaquinone 8 in the cytosol_0. S-adenosylmethione:2-demethylmenaquinone methyltransferase, no gene assigned.
- H+ + H2O + S-Adenosyl-homocysteine ⇌ NH3 + S-Inosyl-L-homocysteine in the cytosol_0. Reaction Added from: gene association: original name:S-Adenosyl-L-homocysteine aminohydrolase added from:Deferribacter_SEED_model (EC 3.5.4.28), no gene assigned.
- Phospholipid olefinic fatty acid + S-Adenosyl-L-methionine ⇌ H+ + Phospholipid methylene fatty acid + S-Adenosyl-homocysteine in the cytosol_0. S Adenosyl L methionine unsaturated phospholipid methyltransferase methenylating (EC 2.1.1.16), encoded by fig_6666666_908551_peg_2814.
- gly-pro-L + H2O → H+ + L-Proline + Glycine in the cytosol_0. methionyl aminopeptidase, encoded by fig_6666666_908551_peg_1059 or fig_6666666_908551_peg_2695 or fig_6666666_908551_peg_2684.
- D-mannose-6-phosphate ⇌ D-fructose-6-phosphate in the cytosol_0. D mannose 6 phosphate aldose ketose isomerase (EC 5.3.1.8), encoded by fig_6666666_908551_peg_2586.
- H2O + D-Fructose 2,6-bisphosphate ⇌ H+ + D-fructose-6-phosphate + Phosphate in the cytosol_0. beta D fructose 2 6 bisphosphate 2 phosphohydrolase (EC 3.1.3.46), encoded by fig_6666666_908551_peg_1625 or fig_6666666_908551_peg_1436.
- D-glucose-6-phosphate ⇌ D-fructose-6-phosphate in the cytosol_0. D glucose 6 phosphate aldose ketose isomerase (EC 5.3.1.9), encoded by fig_6666666_908551_peg_1310.
- H+ + 10-methyl-trans-undec-2-enoyl-ACP + NADH → NAD + 10-methyl-undecanoyl-ACP in the cytosol_0. 10-methyl-trans-undec-2-enoyl-ACP:NAD+ oxidoreductase (A-specific) (EC 1.3.1.0), encoded by fig_6666666_908551_peg_560.
- H+ + 10-methyl-undecanoyl-ACP + Malonyl-acyl-carrierprotein- → ACP + CO2 + 12-methyl-3-oxo-tridecanoyl-ACP in the cytosol_0. 10-methyl-undecanoyl-ACP:malonyl-[acyl-carrier-protein] C-acyltransferase (decarboxylating) (EC 2.3.1.0), encoded by fig_6666666_908551_peg_79 and fig_6666666_908551_peg_75 and fig_6666666_908551_peg_1593.
- ACP + Isobutyryl-CoA ⇌ CoA + isobutyryl-ACP in the cytosol_0. 2-methylpropionyl-CoA:[acyl-carrier-protein] transferase (EC 2.3.1.0), encoded by fig_6666666_908551_peg_76.
- H+ + isobutyryl-ACP + Malonyl-acyl-carrierprotein- → ACP + 4-methyl-3-oxo-pentanoyl-ACP + CO2 in the cytosol_0. 2-methylpropionyl-ACP:malonyl-[acyl-carrier-protein] C-acyltransferase (decarboxylating) (EC 2.3.1.0), encoded by fig_6666666_908551_peg_79 and fig_6666666_908551_peg_75 and fig_6666666_908551_peg_1593.
- ACP + H2O + CO2 + 2 NADP + Myristoyl-ACP → 3 H+ + Dodecanoyl-ACP + 2 NADPH + Malonyl-acyl-carrierprotein- in the cytosol_0. fatty-acyl-ACP synthase (n-C14:0ACP), mitochondrial, no gene assigned.
- H+ + 4-methyl-hexanoyl-ACP + Malonyl-acyl-carrierprotein- → ACP + 6-methyl-3-oxo-octanoyl-ACP + CO2 in the cytosol_0. 4-methyl-hexanoyl-ACP:malonyl-[acyl-carrier-protein] C-acyltransferase (decarboxylating) (EC 2.3.1.0), encoded by fig_6666666_908551_peg_79 and fig_6666666_908551_peg_75 and fig_6666666_908551_peg_1593.
- CoA + 12-methyl-tridecanoyl-ACP ⇌ ACP + fa1coa in the cytosol_0. 12-methyl-tridecanoyl-ACP:[acyl-carrier-protein] transferase (EC 2.3.1.0), encoded by fig_6666666_908551_peg_76.
- ACP + Isovaleryl-CoA ⇌ isovaleryl-ACP + CoA in the cytosol_0. 3-methylbutanoyl-CoA:[acyl-carrier-protein] transferase (EC 2.3.1.0), encoded by fig_6666666_908551_peg_76.
- H+ + isovaleryl-ACP + Malonyl-acyl-carrierprotein- → ACP + CO2 + 5-methyl-3-oxo-hexanoyl-ACP in the cytosol_0. 3-methylbutanoyl-ACP:malonyl-[acyl-carrier-protein] C-acyltransferase (decarboxylating) (EC 2.3.1.0), encoded by fig_6666666_908551_peg_79 and fig_6666666_908551_peg_75 and fig_6666666_908551_peg_1593.
- 12-methyl-tetra-decanoyl-ACP + CoA ⇌ ACP + fa4coa in the cytosol_0. 12-methyl-tetra-decanoyl-ACP:[acyl-carrier-protein] transferase (EC 2.3.1.0), encoded by fig_6666666_908551_peg_76.
- CoA + 13-methyl-tetra-decanoyl-ACP ⇌ fa3coa + ACP in the cytosol_0. 13-methyl-tetra-decanoyl-ACP:[acyl-carrier-protein] transferase (EC 2.3.1.0), encoded by fig_6666666_908551_peg_76.
- ACP + 2-Methylbutyryl-CoA ⇌ 2-methylbutyryl-ACP + CoA in the cytosol_0. 2-methylbutanoyl-CoA:[acyl-carrier-protein] transferase (EC 2.3.1.0), encoded by fig_6666666_908551_peg_76.
- H+ + 2-methylbutyryl-ACP + Malonyl-acyl-carrierprotein- → ACP + CO2 + 4-methyl-3-oxo-hexanoyl-ACP in the cytosol_0. 4-methyl-3-oxo-hexanoyl-ACP:malonyl-[acyl-carrier-protein] C-acyltransferase (decarboxylating) (EC 2.3.1.0), encoded by fig_6666666_908551_peg_79 and fig_6666666_908551_peg_75 and fig_6666666_908551_peg_1593.
- CoA + 14-methyl-pentadecanoyl-ACP ⇌ ACP + fa6coa in the cytosol_0. 14-methyl-pentadecanoyl-ACP:[acyl-carrier-protein] transferase (EC 2.3.1.0), encoded by fig_6666666_908551_peg_76.
- CoA + 15-methyl-hexa-decanoyl-ACP ⇌ ACP + fa11coa in the cytosol_0. 15-methyl-hexa-decanoyl-ACP:[acyl-carrier-protein] transferase (EC 2.3.1.0), encoded by fig_6666666_908551_peg_76.
- 1-isoheptadecanoyl-sn-glycerol 3-phosphate + fa11coa → 1,2-diisoheptadecanoyl-sn-glycerol 3-phosphate + CoA in the cytosol_0. isoheptadecanoyl-1-acylglycerol-3-phosphate O-acyltransferase (EC 2.3.1.51), no gene assigned.
- 1,2-diisoheptadecanoyl-sn-glycerol 3-phosphate + CTP ⇌ PPi + CDP-1,2-diisoheptadecanoylglycerol in the cytosol_0. isoheptadecanoyl-phosphatidate cytidylyltransferase (EC 2.7.7.41), encoded by fig_6666666_908551_peg_2642.
- CDP-1,2-diisoheptadecanoylglycerol + L-Serine → H+ + Diisoheptadecanoylphosphatidylserine + CMP in the cytosol_0. isoheptadecanoyl-CDPdiacylglycerol-serine O-phosphatidyltransferase (EC 2.7.8.8), encoded by fig_6666666_908551_peg_570.
- 2 H+ + Diisoheptadecanoylphosphatidylserine ⇌ Diisoheptadecanoylphosphatidylethanolamine + CO2 in the cytosol_0. isoheptadecanoyl-phosphatidylserine decarboxylase (EC 4.1.1.65), encoded by fig_6666666_908551_peg_569.
- CDP-1,2-diisoheptadecanoylglycerol + Glycerol-3-phosphate ⇌ Diisoheptadecanoylphosphatidylglycerophosphate + CMP in the cytosol_0. isoheptadecanoyl-CDPdiacylglycerol:sn-glycerol-3-phosphate 3-phosphatidyltransferase (EC 2.7.8.5), encoded by fig_6666666_908551_peg_1337.
- Diisoheptadecanoylphosphatidylglycerophosphate + H2O → H+ + Phosphate + Diisoheptadecanoylphosphatidylglycerol in the cytosol_0. isoheptadecanoyl-Phosphatidylglycerophosphate phosphohydrolase (EC 3.1.3.27), encoded by fig_6666666_908551_peg_129.
- 2 Diisoheptadecanoylphosphatidylglycerol → Isoheptadecanoylcardiolipin (B. subtilis) + Glycerol in the cytosol_0. isoheptadecanoyl-cardiolipin synthase, no gene assigned.
- fa11coa + Glycerol-3-phosphate → CoA + 1-isoheptadecanoyl-sn-glycerol 3-phosphate in the cytosol_0. isoheptadecanoyl-glycerol-3-phosphate O-acyltransferase (EC 2.3.1.15), no gene assigned.
- CoA + 14-methyl-hexa-decanoyl-ACP ⇌ ACP + fa12coa in the cytosol_0. 14-methyl-hexa-decanoyl-ACP:[acyl-carrier-protein] transferase (EC 2.3.1.0), encoded by fig_6666666_908551_peg_76.
- fa12coa + Glycerol-3-phosphate → CoA + 1-anteisoheptadecanoyl-sn-glycerol 3-phosphate in the cytosol_0. anteisoheptadecanoyl-glycerol-3-phosphate O-acyltransferase (EC 2.3.1.15), no gene assigned.
- fa12coa + 1-anteisoheptadecanoyl-sn-glycerol 3-phosphate → 1,2-dianteisoheptadecanoyl-sn-glycerol 3-phosphate + CoA in the cytosol_0. anteisoheptadecanoyl-1-acylglycerol-3-phosphate O-acyltransferase (EC 2.3.1.51), no gene assigned.
- 1,2-dianteisoheptadecanoyl-sn-glycerol 3-phosphate + CTP ⇌ CDP-1,2-dianteisoheptadecanoylglycerol + PPi in the cytosol_0. anteisoheptadecanoyl-phosphatidate cytidylyltransferase (EC 2.7.7.41), encoded by fig_6666666_908551_peg_2642.
- CDP-1,2-dianteisoheptadecanoylglycerol + L-Serine → H+ + Dianteisoheptadecanoylphosphatidylserine + CMP in the cytosol_0. anteisoheptadecanoyl-CDPdiacylglycerol-serine O-phosphatidyltransferase (EC 2.7.8.8), encoded by fig_6666666_908551_peg_570.
- 2 H+ + Dianteisoheptadecanoylphosphatidylserine ⇌ Dianteisoheptadecanoylphosphatidylethanolamine + CO2 in the cytosol_0. anteisoheptadecanoyl-phosphatidylserine decarboxylase (EC 4.1.1.65), encoded by fig_6666666_908551_peg_569.
- CDP-1,2-dianteisoheptadecanoylglycerol + Glycerol-3-phosphate ⇌ CMP + Dianteisoheptadecanoylphosphatidylglycerophosphate in the cytosol_0. anteisoheptadecanoyl-CDPdiacylglycerol:sn-glycerol-3-phosphate 3-phosphatidyltransferase (EC 2.7.8.5), encoded by fig_6666666_908551_peg_1337.